L-threonine biosynthesis in Thiobacillus denitrificans ATCC 25259

Class: Amino-acid biosynthesis. Proteins placed by automatic annotation (unreviewed entries).

Sub-pathway: L-threonine from L-aspartate
Step 1 of 5: aspartate kinase (EC 2.7.2.4). Genes: Tbd_0969 (Q3SK68)
  L-aspartate + ATP = 4-phospho-L-aspartate + ADP [RHEA:23776]
Step 2 of 5: aspartate-semialdehyde dehydrogenase (EC 1.2.1.11). Genes: asd (Tbd_1919, Q3SHL4)
  L-aspartate 4-semialdehyde + phosphate + NADP(+) = 4-phospho-L-aspartate + NADPH + H(+) [RHEA:24284]

Not placed at a step:
Other members. Genes: Tbd_0843 (Q3SKI5)
